# KN539477.1_FG002 targets

Organism: Oryza longistaminata
Source: PlantRegMap
Method: promoter motif matches that lie in conserved elements or pass the FunTFBS conservation filter

Targets with a functional binding site (FunTFBS) (143):
KN538681.1_FG229, KN538682.1_FG205, KN538684.1_FG091, KN538688.1_FG190, KN538689.1_FG013, KN538690.1_FG046, KN538698.1_FG039, KN538700.1_FG044, KN538701.1_FG046, KN538703.1_FG007, KN538703.1_FG093, KN538731.1_FG070, KN538737.1_FG015, KN538745.1_FG006, KN538749.1_FG012, KN538752.1_FG004, KN538752.1_FG008, KN538754.1_FG001, KN538758.1_FG049, KN538761.1_FG012, KN538776.1_FG039, KN538785.1_FG049, KN538791.1_FG051, KN538804.1_FG003, KN538804.1_FG027,
KN538812.1_FG014, KN538815.1_FG011, KN538827.1_FG028, KN538827.1_FG033, KN538830.1_FG037, KN538830.1_FG045, KN538831.1_FG009, KN538833.1_FG018, KN538849.1_FG006, KN538853.1_FG001, KN538855.1_FG003, KN538857.1_FG022, KN538864.1_FG008, KN538869.1_FG029, KN538877.1_FG008, KN538892.1_FG021, KN538899.1_FG015, KN538903.1_FG019, KN538915.1_FG005, KN538927.1_FG007, KN538930.1_FG007, KN538939.1_FG007, KN538942.1_FG001, KN538952.1_FG011, KN538978.1_FG016,
KN538985.1_FG004, KN539019.1_FG015, KN539025.1_FG003, KN539025.1_FG018, KN539029.1_FG016, KN539034.1_FG013, KN539046.1_FG002, KN539068.1_FG011, KN539082.1_FG017, KN539089.1_FG006, KN539091.1_FG023, KN539096.1_FG008, KN539105.1_FG005, KN539109.1_FG011, KN539109.1_FG015, KN539116.1_FG012, KN539123.1_FG011, KN539132.1_FG004, KN539133.1_FG004, KN539133.1_FG010, KN539141.1_FG010, KN539151.1_FG008, KN539160.1_FG008, KN539176.1_FG009, KN539180.1_FG013,
KN539191.1_FG006, KN539220.1_FG012, KN539226.1_FG010, KN539228.1_FG001, KN539236.1_FG004, KN539256.1_FG005, KN539345.1_FG006, KN539392.1_FG014, KN539456.1_FG002, KN539458.1_FG008, KN539526.1_FG004, KN539557.1_FG009, KN539592.1_FG010, KN539623.1_FG009, KN539632.1_FG006, KN539635.1_FG011, KN539638.1_FG004, KN539667.1_FG009, KN539668.1_FG003, KN539677.1_FG008, KN539730.1_FG001, KN539740.1_FG007, KN539762.1_FG007, KN539936.1_FG008, KN539958.1_FG008,
KN539986.1_FG003, KN539994.1_FG002, KN540010.1_FG003, KN540011.1_FG008, KN540057.1_FG007, KN540090.1_FG001, KN540116.1_FG001, KN540180.1_FG002, KN540241.1_FG001, KN540329.1_FG001, KN540366.1_FG001, KN540386.1_FG004, KN540393.1_FG002, KN540399.1_FG003, KN540409.1_FG003, KN540507.1_FG007, KN540511.1_FG002, KN540591.1_FG002, KN540600.1_FG010, KN540607.1_FG001, KN540629.1_FG002, KN540633.1_FG004, KN540667.1_FG003, KN540750.1_FG001, KN540759.1_FG005,
KN540827.1_FG005, KN540858.1_FG002, KN540861.1_FG001, KN540903.1_FG004, KN540949.1_FG002, KN541106.1_FG003, KN541184.1_FG001, KN541185.1_FG005, KN541271.1_FG001, KN541417.1_FG002, KN541475.1_FG002, KN541667.1_FG002, KN541783.1_FG001, KN541871.1_FG001, KN542060.1_FG001, KN542135.1_FG001, KN542333.1_FG001, KN543081.1_FG001

Targets with a motif in a conserved element (1342):
KN538785.1_FG016, KN539449.1_FG002, KN539667.1_FG007, KN539125.1_FG012, KN538957.1_FG003, KN538728.1_FG041, KN540484.1_FG003, KN539681.1_FG012, KN539867.1_FG004, KN539061.1_FG015, KN538862.1_FG041, KN540473.1_FG005, KN538713.1_FG003, KN539845.1_FG008, KN538829.1_FG006, KN539031.1_FG002, KN538871.1_FG030, KN538684.1_FG144, KN538781.1_FG049, KN539046.1_FG019, KN541883.1_FG003, KN538977.1_FG014, KN538690.1_FG008, KN539284.1_FG003, KN539505.1_FG003,
KN540009.1_FG001, KN539007.1_FG015, KN538691.1_FG099, KN538711.1_FG007, KN538765.1_FG018, KN538984.1_FG008, KN539095.1_FG004, KN538696.1_FG010, KN538862.1_FG014, KN540063.1_FG007, KN538818.1_FG016, KN538695.1_FG091, KN539004.1_FG004, KN538682.1_FG013, KN538698.1_FG035, KN540587.1_FG003, KN541918.1_FG004, KN541099.1_FG003, KN538794.1_FG030, KN540044.1_FG002, KN538768.1_FG054, KN539156.1_FG003, KN539034.1_FG003, KN538746.1_FG012, KN539829.1_FG004,
KN539620.1_FG006, KN538753.1_FG002, KN538692.1_FG010, KN539428.1_FG001, KN539563.1_FG009, KN539700.1_FG007, KN539050.1_FG005, KN539016.1_FG010, KN539541.1_FG008, KN538767.1_FG032, KN539242.1_FG017, KN538681.1_FG128, KN539010.1_FG011, KN539143.1_FG002, KN538939.1_FG014, KN539629.1_FG005, KN538706.1_FG019, KN538711.1_FG001, KN539028.1_FG010, KN539034.1_FG020, KN541031.1_FG003, KN538847.1_FG015, KN538865.1_FG002, KN538688.1_FG006, KN541748.1_FG003,
KN538743.1_FG054, KN539009.1_FG019, KN538750.1_FG005, KN538881.1_FG013, KN538684.1_FG047, KN539828.1_FG009, KN539592.1_FG006, KN538812.1_FG041, KN538719.1_FG041, KN539109.1_FG018, KN538691.1_FG015, KN538933.1_FG007, KN540024.1_FG005, KN539282.1_FG002, KN539002.1_FG007, KN538740.1_FG013, KN539055.1_FG003, KN539502.1_FG004, KN539029.1_FG010, KN538695.1_FG015, KN538723.1_FG020, KN538736.1_FG019, KN538855.1_FG033, KN538686.1_FG100, KN539046.1_FG016,
KN539469.1_FG003, KN539031.1_FG021, KN538963.1_FG010, KN539103.1_FG009, KN538834.1_FG050, KN540904.1_FG003, KN538760.1_FG059, KN539185.1_FG008, KN538689.1_FG009, KN538865.1_FG004, KN540391.1_FG001, KN541439.1_FG003, KN538967.1_FG018, KN538838.1_FG011, KN538920.1_FG022, KN538926.1_FG003, KN538955.1_FG014, KN540746.1_FG003, KN539293.1_FG007, KN538698.1_FG036, KN541126.1_FG001, KN538938.1_FG012, KN538681.1_FG016, KN539392.1_FG010, KN541086.1_FG002,
KN541042.1_FG001, KN538755.1_FG034, KN542222.1_FG001, KN538815.1_FG054, KN538908.1_FG002, KN540036.1_FG003, KN539049.1_FG016, KN539140.1_FG006, KN539919.1_FG003, KN538795.1_FG014, KN538713.1_FG053, KN538919.1_FG014, KN539356.1_FG010, KN540675.1_FG002, KN539963.1_FG013, KN539295.1_FG011, KN539049.1_FG008, KN538745.1_FG009, KN539029.1_FG019, KN538986.1_FG011, KN539734.1_FG002, KN540484.1_FG002, KN539014.1_FG005, KN542900.1_FG001, KN539017.1_FG010,
KN539478.1_FG004, KN538695.1_FG016, KN538824.1_FG054, KN541525.1_FG002, KN538773.1_FG014, KN539056.1_FG008, KN538903.1_FG008, KN538685.1_FG114, KN538979.1_FG007, KN538881.1_FG038, KN538985.1_FG002, KN540225.1_FG002, KN538928.1_FG015, KN538681.1_FG070, KN540011.1_FG003, KN539362.1_FG006, KN538713.1_FG021, KN539116.1_FG001, KN540359.1_FG004, KN540282.1_FG008, KN541910.1_FG003, KN540922.1_FG003, KN538969.1_FG001, KN538893.1_FG049, KN539523.1_FG008,
KN538710.1_FG055, KN538838.1_FG008, KN539228.1_FG006, KN538902.1_FG026, KN539604.1_FG008, KN540256.1_FG006, KN539000.1_FG004, KN539185.1_FG001, KN538795.1_FG034, KN538986.1_FG025, KN539061.1_FG003, KN538935.1_FG003, KN539486.1_FG008, KN538695.1_FG009, KN538995.1_FG019, KN540333.1_FG002, KN539504.1_FG001, KN539446.1_FG001, KN541122.1_FG002, KN539910.1_FG008, KN539289.1_FG002, KN538995.1_FG023, KN539366.1_FG006, KN538724.1_FG103, KN538764.1_FG006,
KN540256.1_FG001, KN539850.1_FG007, KN539185.1_FG010, KN538892.1_FG007, KN538745.1_FG014, KN538741.1_FG045, KN538717.1_FG090, KN539152.1_FG011, KN539288.1_FG014, KN539517.1_FG005, KN539149.1_FG010, KN538758.1_FG042, KN539679.1_FG005, KN541873.1_FG002, KN540116.1_FG006, KN539143.1_FG007, KN538808.1_FG005, KN539023.1_FG011, KN538727.1_FG001, KN539109.1_FG014, KN538690.1_FG011, KN539930.1_FG007, KN540132.1_FG003, KN538723.1_FG006, KN538857.1_FG027,
KN540337.1_FG003, KN542510.1_FG002, KN538739.1_FG008, KN541928.1_FG004, KN539631.1_FG009, KN538777.1_FG060, KN538877.1_FG016, KN538942.1_FG014, KN538695.1_FG057, KN538705.1_FG011, KN538817.1_FG003, KN539003.1_FG017, KN538825.1_FG002, KN539692.1_FG007, KN540009.1_FG007, KN538717.1_FG057, KN538700.1_FG005, KN538766.1_FG043, KN538717.1_FG087, KN539767.1_FG003, KN538738.1_FG023, KN538778.1_FG010, KN539158.1_FG002, KN538712.1_FG026, KN538712.1_FG055,
KN538807.1_FG013, KN540182.1_FG004, KN538748.1_FG010, KN538692.1_FG036, KN538692.1_FG065, KN540183.1_FG004, KN538725.1_FG063, KN538959.1_FG009, KN538713.1_FG005, KN538969.1_FG008, KN538746.1_FG007, KN538995.1_FG002, KN539217.1_FG001, KN539968.1_FG003, KN539187.1_FG007, KN539274.1_FG003, KN538989.1_FG015, KN538818.1_FG003, KN539286.1_FG010, KN538733.1_FG058, KN538788.1_FG024, KN540045.1_FG005, KN538689.1_FG051, KN539589.1_FG003, KN541300.1_FG005,
KN542356.1_FG003, KN541704.1_FG001, KN538711.1_FG041, KN538813.1_FG064, KN538686.1_FG101, KN538901.1_FG022, KN540722.1_FG002, KN539904.1_FG002, KN538737.1_FG017, KN539205.1_FG005, KN539100.1_FG019, KN539528.1_FG004, KN539445.1_FG004, KN538713.1_FG083, KN539824.1_FG001, KN540328.1_FG005, KN539205.1_FG014, KN538871.1_FG002, KN539865.1_FG001, KN538908.1_FG007, KN538703.1_FG017, KN540724.1_FG003, KN539635.1_FG006, KN540063.1_FG006, KN538738.1_FG010,
KN538721.1_FG006, KN538909.1_FG004, KN540923.1_FG006, KN538690.1_FG001, KN541601.1_FG003, KN538723.1_FG019, KN538929.1_FG018, KN539263.1_FG001, KN539089.1_FG009, KN539985.1_FG002, KN538796.1_FG003, KN539198.1_FG004, KN539337.1_FG001, KN539465.1_FG009, KN539420.1_FG009, KN538841.1_FG013, KN539463.1_FG015, KN538684.1_FG016, KN538687.1_FG061, KN538785.1_FG047, KN538689.1_FG053, KN539391.1_FG008, KN538723.1_FG002, KN538773.1_FG005, KN538725.1_FG107,
KN538782.1_FG004, KN539317.1_FG001, KN538880.1_FG014, KN539892.1_FG002, KN538781.1_FG056, KN539236.1_FG009, KN540158.1_FG006, KN540249.1_FG001, KN540315.1_FG003, KN539517.1_FG002, KN538923.1_FG012, KN538722.1_FG011, KN539014.1_FG001, KN539224.1_FG016, KN539716.1_FG003, KN538730.1_FG031, KN538810.1_FG003, KN538859.1_FG006, KN538812.1_FG048, KN538945.1_FG010, KN538983.1_FG004, KN539224.1_FG009, KN538922.1_FG008, KN539149.1_FG005, KN538686.1_FG127,
KN538724.1_FG016, KN538891.1_FG006, KN539034.1_FG018, KN539265.1_FG008, KN538702.1_FG059, KN541192.1_FG001, KN543190.1_FG001, KN539167.1_FG011, KN538785.1_FG057, KN539110.1_FG004, KN539468.1_FG005, KN541922.1_FG002, KN538986.1_FG022, KN538711.1_FG011, KN538802.1_FG009, KN538682.1_FG028, KN539017.1_FG003, KN538795.1_FG040, KN538685.1_FG041, KN539405.1_FG009, KN542606.1_FG001, KN539550.1_FG012, KN542733.1_FG002, KN540083.1_FG003, KN538743.1_FG010,
KN539142.1_FG005, KN539127.1_FG006, KN542618.1_FG001, KN539343.1_FG007, KN540684.1_FG003, KN542245.1_FG001, KN538755.1_FG038, KN540752.1_FG002, KN541033.1_FG002, KN539195.1_FG012, KN539227.1_FG001, KN538727.1_FG051, KN539547.1_FG001, KN538727.1_FG005, KN538837.1_FG045, KN539845.1_FG005, KN538929.1_FG004, KN539515.1_FG006, KN539771.1_FG004, KN538877.1_FG004, KN539094.1_FG005, KN538773.1_FG013, KN540238.1_FG003, KN538710.1_FG062, KN538902.1_FG003,
KN538979.1_FG016, KN539643.1_FG005, KN539020.1_FG008, KN539507.1_FG008, KN539064.1_FG006, KN538826.1_FG056, KN540739.1_FG001, KN540023.1_FG005, KN539143.1_FG008, KN538988.1_FG014, KN538855.1_FG007, KN538930.1_FG018, KN538688.1_FG009, KN539625.1_FG008, KN538718.1_FG015, KN539158.1_FG006, KN538695.1_FG065, KN542338.1_FG001, KN538719.1_FG048, KN538902.1_FG012, KN538684.1_FG109, KN539038.1_FG010, KN540033.1_FG001, KN539067.1_FG018, KN538702.1_FG010,
KN538750.1_FG044, KN539771.1_FG002, KN539137.1_FG001, KN538953.1_FG006, KN538724.1_FG003, KN539964.1_FG001, KN539416.1_FG001, KN538826.1_FG060, KN539902.1_FG009, KN538687.1_FG206, KN539552.1_FG002, KN538682.1_FG064, KN539470.1_FG006, KN538803.1_FG037, KN538751.1_FG058, KN538901.1_FG030, KN539136.1_FG004, KN538745.1_FG028, KN539145.1_FG013, KN538967.1_FG002, KN540047.1_FG008, KN541654.1_FG001, KN539753.1_FG003, KN538762.1_FG040, KN539143.1_FG012,
KN541238.1_FG001, KN540358.1_FG003, KN538727.1_FG050, KN539205.1_FG008, KN539414.1_FG007, KN539023.1_FG007, KN538966.1_FG004, KN540956.1_FG004, KN538691.1_FG056, KN539604.1_FG002, KN539478.1_FG011, KN539183.1_FG009, KN538901.1_FG026, KN539064.1_FG005, KN540909.1_FG007, KN538959.1_FG010, KN539443.1_FG011, KN538870.1_FG017, KN539120.1_FG007, KN539284.1_FG005, KN539640.1_FG001, KN539434.1_FG003, KN539129.1_FG003, KN539763.1_FG003, KN539432.1_FG001,
KN538777.1_FG010, KN539827.1_FG012, KN538944.1_FG009, KN541195.1_FG006, KN538691.1_FG052, KN540516.1_FG006, KN538797.1_FG002, KN538852.1_FG004, KN538834.1_FG016, KN539405.1_FG013, KN539622.1_FG010, KN538692.1_FG064, KN542208.1_FG001, KN538766.1_FG058, KN539342.1_FG008, KN538711.1_FG056, KN539116.1_FG007, KN540116.1_FG007, KN538724.1_FG046, KN538758.1_FG019, KN539108.1_FG004, KN538845.1_FG008, KN539618.1_FG001, KN538741.1_FG013, KN538732.1_FG005,
KN541681.1_FG003, KN538783.1_FG035, KN538745.1_FG025, KN538768.1_FG003, KN538826.1_FG002, KN540345.1_FG005, KN539340.1_FG008, KN539597.1_FG005, KN538859.1_FG005, KN538874.1_FG007, KN539394.1_FG008, KN539042.1_FG011, KN538968.1_FG002, KN538977.1_FG010, KN538926.1_FG018, KN539224.1_FG002, KN538727.1_FG043, KN538889.1_FG001, KN538699.1_FG073, KN540933.1_FG002, KN538685.1_FG133, KN538685.1_FG112, KN539735.1_FG001, KN538695.1_FG066, KN538733.1_FG018,
KN538765.1_FG010, KN540132.1_FG007, KN539502.1_FG001, KN539758.1_FG005, KN539266.1_FG002, KN538731.1_FG010, KN539968.1_FG004, KN539515.1_FG009, KN540497.1_FG001, KN538878.1_FG045, KN538802.1_FG025, KN540971.1_FG003, KN539043.1_FG010, KN539626.1_FG006, KN539616.1_FG007, KN538956.1_FG014, KN539472.1_FG003, KN538728.1_FG027, KN538682.1_FG220, KN539288.1_FG007, KN538898.1_FG012, KN538965.1_FG006, KN539735.1_FG004, KN540087.1_FG001, KN540694.1_FG004,
KN539465.1_FG016, KN539011.1_FG012, KN539104.1_FG011, KN538724.1_FG057, KN538773.1_FG001, KN539594.1_FG001, KN539030.1_FG005, KN538780.1_FG005, KN538746.1_FG011, KN538869.1_FG030, KN538767.1_FG009, KN538770.1_FG006, KN539777.1_FG002, KN541131.1_FG002, KN539689.1_FG007, KN539443.1_FG004, KN538760.1_FG038, KN539707.1_FG007, KN541800.1_FG003, KN539386.1_FG008, KN538765.1_FG008, KN540166.1_FG004, KN540774.1_FG002, KN538898.1_FG019, KN539104.1_FG006,
KN539678.1_FG011, KN539498.1_FG009, KN539543.1_FG003, KN539452.1_FG010, KN539047.1_FG012, KN538895.1_FG030, KN538714.1_FG006, KN539280.1_FG002, KN540056.1_FG001, KN539961.1_FG003, KN538691.1_FG055, KN540194.1_FG001, KN540028.1_FG004, KN538902.1_FG015, KN538757.1_FG016, KN539223.1_FG007, KN539777.1_FG007, KN538832.1_FG025, KN538702.1_FG004, KN539935.1_FG006, KN538727.1_FG040, KN538815.1_FG042, KN538810.1_FG012, KN539963.1_FG005, KN538914.1_FG017,
KN538691.1_FG094, KN538724.1_FG062, KN538914.1_FG003, KN538864.1_FG033, KN541683.1_FG003, KN538752.1_FG021, KN538692.1_FG068, KN541847.1_FG002, KN540166.1_FG003, KN539673.1_FG011, KN539915.1_FG004, KN539923.1_FG005, KN538746.1_FG015, KN538925.1_FG008, KN541799.1_FG006, KN539704.1_FG006, KN539229.1_FG003, KN540385.1_FG005, KN538919.1_FG004, KN538739.1_FG052, KN540437.1_FG004, KN538693.1_FG010, KN538780.1_FG008, KN538987.1_FG006, KN539055.1_FG011,
KN539161.1_FG003, KN539637.1_FG007, KN538716.1_FG030, KN540169.1_FG007, KN539625.1_FG005, KN539337.1_FG013, KN538885.1_FG007, KN539420.1_FG004, KN539245.1_FG010, KN541030.1_FG004, KN538696.1_FG121, KN539392.1_FG013, KN538685.1_FG106, KN539905.1_FG003, KN539318.1_FG004, KN539061.1_FG001, KN540881.1_FG001, KN538881.1_FG011, KN540551.1_FG002, KN538994.1_FG011, KN540151.1_FG001, KN539748.1_FG007, KN538810.1_FG001, KN540800.1_FG006, KN539274.1_FG010,
KN540892.1_FG004, KN542184.1_FG002, KN539770.1_FG005, KN539546.1_FG001, KN538993.1_FG008, KN538716.1_FG013, KN540193.1_FG004, KN539289.1_FG003, KN540207.1_FG003, KN538845.1_FG005, KN539600.1_FG001, KN538807.1_FG049, KN539933.1_FG002, KN539834.1_FG005, KN538787.1_FG010, KN538686.1_FG098, KN538692.1_FG012, KN538944.1_FG024, KN538999.1_FG009, KN539563.1_FG002, KN539484.1_FG001, KN538751.1_FG057, KN538956.1_FG004, KN538896.1_FG006, KN538760.1_FG016,
KN538890.1_FG011, KN539097.1_FG014, KN539088.1_FG001, KN538734.1_FG030, KN541195.1_FG003, KN540214.1_FG006, KN538761.1_FG008, KN539894.1_FG006, KN538883.1_FG031, KN539394.1_FG007, KN538898.1_FG018, KN538686.1_FG095, KN539108.1_FG007, KN538740.1_FG008, KN539052.1_FG006, KN539207.1_FG007, KN539133.1_FG009, KN539561.1_FG004, KN540114.1_FG001, KN539015.1_FG009, KN538843.1_FG006, KN538705.1_FG029, KN539531.1_FG007, KN538852.1_FG036, KN539741.1_FG010,
KN538988.1_FG007, KN539165.1_FG011, KN539232.1_FG010, KN539626.1_FG004, KN538980.1_FG006, KN539046.1_FG012, KN539542.1_FG002, KN538807.1_FG040, KN538838.1_FG005, KN538900.1_FG013, KN538736.1_FG059, KN538956.1_FG010, KN539678.1_FG008, KN538781.1_FG004, KN539174.1_FG005, KN538699.1_FG042, KN539845.1_FG006, KN538928.1_FG008, KN538765.1_FG004, KN538976.1_FG016, KN538956.1_FG018, KN539274.1_FG019, KN539041.1_FG004, KN540251.1_FG004, KN539000.1_FG014,
KN538827.1_FG034, KN538728.1_FG037, KN540636.1_FG004, KN538724.1_FG047, KN538796.1_FG025, KN540776.1_FG004, KN539416.1_FG009, KN538733.1_FG085, KN538992.1_FG007, KN539343.1_FG003, KN538928.1_FG005, KN539140.1_FG002, KN539086.1_FG017, KN541671.1_FG001, KN539039.1_FG004, KN538692.1_FG006, KN538961.1_FG010, KN539217.1_FG009, KN539403.1_FG001, KN538701.1_FG039, KN538912.1_FG016, KN539460.1_FG007, KN540293.1_FG006, KN539314.1_FG008, KN538822.1_FG043,
KN538736.1_FG002, KN538966.1_FG011, KN539877.1_FG003, KN538983.1_FG024, KN538930.1_FG014, KN540074.1_FG006, KN538824.1_FG018, KN538999.1_FG001, KN539762.1_FG008, KN539044.1_FG013, KN538861.1_FG006, KN539502.1_FG007, KN538689.1_FG008, KN538751.1_FG049, KN538789.1_FG011, KN540279.1_FG004, KN539073.1_FG014, KN539477.1_FG005, KN538721.1_FG052, KN538781.1_FG060, KN538927.1_FG003, KN538749.1_FG007, KN539417.1_FG006, KN540060.1_FG008, KN539116.1_FG014,
KN540892.1_FG002, KN538725.1_FG007, KN539089.1_FG007, KN541107.1_FG002, KN539956.1_FG003, KN538763.1_FG037, KN538974.1_FG008, KN540140.1_FG004, KN538701.1_FG099, KN538685.1_FG050, KN538714.1_FG008, KN538734.1_FG006, KN539536.1_FG009, KN538761.1_FG013, KN540389.1_FG002, KN538778.1_FG052, KN538997.1_FG010, KN538826.1_FG004, KN538711.1_FG014, KN538987.1_FG009, KN538981.1_FG014, KN539026.1_FG009, KN539598.1_FG008, KN538770.1_FG038, KN539598.1_FG010,
KN538773.1_FG029, KN539714.1_FG005, KN538689.1_FG110, KN539172.1_FG004, KN539179.1_FG012, KN539511.1_FG004, KN539413.1_FG009, KN538881.1_FG012, KN539331.1_FG009, KN540477.1_FG004, KN538912.1_FG007, KN539504.1_FG003, KN539289.1_FG007, KN539067.1_FG008, KN539199.1_FG005, KN538944.1_FG007, KN538710.1_FG010, KN539155.1_FG009, KN539241.1_FG009, KN538817.1_FG012, KN541104.1_FG003, KN539475.1_FG008, KN539548.1_FG011, KN538728.1_FG038, KN540132.1_FG004,
KN539470.1_FG014, KN540974.1_FG002, KN539245.1_FG005, KN539370.1_FG007, KN538717.1_FG018, KN539969.1_FG001, KN539318.1_FG014, KN539227.1_FG006, KN538856.1_FG005, KN538690.1_FG013, KN538804.1_FG025, KN538718.1_FG113, KN538946.1_FG007, KN538864.1_FG050, KN538770.1_FG027, KN538728.1_FG070, KN541397.1_FG002, KN539165.1_FG009, KN540842.1_FG002, KN540760.1_FG002, KN541300.1_FG003, KN538713.1_FG023, KN538819.1_FG001, KN538749.1_FG041, KN538799.1_FG031,
KN538785.1_FG005, KN538841.1_FG005, KN538852.1_FG034, KN539236.1_FG002, KN539915.1_FG012, KN540449.1_FG004, KN539095.1_FG003, KN538762.1_FG043, KN538763.1_FG011, KN539692.1_FG005, KN542723.1_FG001, KN538919.1_FG018, KN539010.1_FG009, KN538684.1_FG001, KN539772.1_FG009, KN539133.1_FG012, KN539827.1_FG004, KN540977.1_FG003, KN538914.1_FG012, KN539387.1_FG010, KN538743.1_FG041, KN539004.1_FG012, KN539974.1_FG002, KN539640.1_FG004, KN539879.1_FG002,
KN539195.1_FG011, KN538795.1_FG009, KN538899.1_FG003, KN538700.1_FG046, KN539287.1_FG007, KN539144.1_FG013, KN539470.1_FG011, KN539131.1_FG008, KN538693.1_FG089, KN538820.1_FG026, KN538719.1_FG013, KN538681.1_FG055, KN541148.1_FG002, KN538872.1_FG036, KN540855.1_FG001, KN539768.1_FG002, KN539631.1_FG007, KN539743.1_FG001, KN538834.1_FG009, KN539784.1_FG006, KN539475.1_FG011, KN538758.1_FG045, KN540711.1_FG001, KN539413.1_FG004, KN539187.1_FG008,
KN538962.1_FG004, KN539159.1_FG011, KN538681.1_FG022, KN539718.1_FG001, KN539318.1_FG007, KN540171.1_FG003, KN540279.1_FG002, KN538724.1_FG018, KN541718.1_FG005, KN539549.1_FG004, KN540239.1_FG001, KN538976.1_FG005, KN539501.1_FG001, KN539410.1_FG010, KN538701.1_FG054, KN538810.1_FG025, KN539983.1_FG001, KN540235.1_FG002, KN540874.1_FG001, KN538848.1_FG033, KN538771.1_FG037, KN538981.1_FG007, KN538889.1_FG015, KN538788.1_FG022, KN538681.1_FG001,
KN539211.1_FG006, KN538731.1_FG008, KN539223.1_FG002, KN538849.1_FG001, KN538688.1_FG015, KN540609.1_FG004, KN541883.1_FG001, KN538921.1_FG002, KN539068.1_FG010, KN538716.1_FG060, KN541155.1_FG005, KN539372.1_FG007, KN539865.1_FG007, KN539840.1_FG003, KN538725.1_FG004, KN539421.1_FG011, KN538684.1_FG019, KN538883.1_FG002, KN539337.1_FG015, KN538727.1_FG046, KN538687.1_FG187, KN538684.1_FG159, KN538693.1_FG001, KN539246.1_FG008, KN538911.1_FG014,
KN539582.1_FG005, KN542780.1_FG003, KN539973.1_FG001, KN538723.1_FG065, KN538733.1_FG015, KN538864.1_FG007, KN539442.1_FG009, KN540104.1_FG004, KN538891.1_FG001, KN539664.1_FG008, KN538685.1_FG084, KN541005.1_FG005, KN539550.1_FG007, KN538881.1_FG006, KN538691.1_FG102, KN538849.1_FG013, KN538700.1_FG007, KN539157.1_FG017, KN538695.1_FG092, KN538805.1_FG035, KN538703.1_FG090, KN538999.1_FG007, KN539674.1_FG008, KN539295.1_FG012, KN538740.1_FG011,
KN538791.1_FG017, KN539323.1_FG010, KN538956.1_FG009, KN539358.1_FG012, KN542719.1_FG002, KN538871.1_FG033, KN539755.1_FG003, KN538740.1_FG051, KN539207.1_FG004, KN538911.1_FG017, KN538849.1_FG004, KN538742.1_FG017, KN539689.1_FG006, KN539067.1_FG015, KN539276.1_FG012, KN538814.1_FG054, KN540010.1_FG004, KN540031.1_FG003, KN540324.1_FG001, KN538894.1_FG051, KN539927.1_FG003, KN539249.1_FG007, KN538752.1_FG064, KN538898.1_FG017, KN541813.1_FG003,
KN538926.1_FG013, KN539473.1_FG003, KN538686.1_FG053, KN539007.1_FG001, KN538889.1_FG013, KN539065.1_FG009, KN538985.1_FG012, KN540830.1_FG002, KN538736.1_FG006, KN538724.1_FG009, KN539848.1_FG008, KN538735.1_FG061, KN538908.1_FG004, KN538736.1_FG064, KN538691.1_FG002, KN539514.1_FG002, KN540739.1_FG002, KN538693.1_FG052, KN538758.1_FG044, KN542345.1_FG003, KN539993.1_FG004, KN538862.1_FG042, KN538948.1_FG009, KN538687.1_FG068, KN538801.1_FG005,
KN538812.1_FG016, KN539480.1_FG007, KN539707.1_FG008, KN538988.1_FG010, KN540251.1_FG003, KN538687.1_FG199, KN539024.1_FG008, KN540298.1_FG004, KN542223.1_FG001, KN539337.1_FG006, KN538686.1_FG090, KN538819.1_FG045, KN538691.1_FG106, KN539003.1_FG015, KN538903.1_FG018, KN539005.1_FG001, KN539514.1_FG003, KN538902.1_FG005, KN538907.1_FG002, KN539105.1_FG014, KN538797.1_FG008, KN540100.1_FG006, KN538731.1_FG012, KN538718.1_FG003, KN539404.1_FG001,
KN538946.1_FG014, KN539406.1_FG008, KN540139.1_FG006, KN538694.1_FG003, KN539405.1_FG003, KN539055.1_FG005, KN540691.1_FG003, KN539337.1_FG010, KN539828.1_FG004, KN538766.1_FG005, KN538688.1_FG005, KN538955.1_FG002, KN541731.1_FG003, KN538966.1_FG010, KN540881.1_FG005, KN539637.1_FG003, KN539248.1_FG003, KN539684.1_FG013, KN540714.1_FG004, KN538807.1_FG055, KN541320.1_FG004, KN539739.1_FG004, KN539144.1_FG012, KN538724.1_FG048, KN538745.1_FG020,
KN538681.1_FG132, KN538724.1_FG010, KN538760.1_FG004, KN539810.1_FG003, KN539867.1_FG007, KN539598.1_FG007, KN540318.1_FG004, KN538853.1_FG011, KN539827.1_FG001, KN540721.1_FG003, KN538914.1_FG018, KN538985.1_FG014, KN538713.1_FG014, KN539289.1_FG009, KN538686.1_FG178, KN538887.1_FG008, KN538702.1_FG132, KN538740.1_FG043, KN539125.1_FG007, KN539185.1_FG009, KN539525.1_FG003, KN538684.1_FG193, KN538687.1_FG053, KN541849.1_FG003, KN538681.1_FG301,
KN539637.1_FG005, KN538696.1_FG089, KN538767.1_FG031, KN538715.1_FG051, KN538974.1_FG029, KN540345.1_FG001, KN538807.1_FG004, KN538897.1_FG001, KN538735.1_FG004, KN539766.1_FG005, KN538709.1_FG057, KN539024.1_FG001, KN539772.1_FG001, KN539183.1_FG013, KN539763.1_FG001, KN540654.1_FG001, KN538690.1_FG012, KN539556.1_FG007, KN538814.1_FG002, KN539967.1_FG003, KN538681.1_FG105, KN538914.1_FG005, KN541764.1_FG002, KN539202.1_FG007, KN538767.1_FG029,
KN538719.1_FG010, KN539935.1_FG003, KN539095.1_FG015, KN538986.1_FG004, KN539814.1_FG006, KN542183.1_FG001, KN538836.1_FG006, KN539029.1_FG013, KN538753.1_FG054, KN538763.1_FG005, KN538902.1_FG007, KN539051.1_FG013, KN540274.1_FG002, KN539465.1_FG018, KN539323.1_FG013, KN541530.1_FG003, KN540327.1_FG002, KN538822.1_FG015, KN539076.1_FG010, KN538988.1_FG003, KN538821.1_FG005, KN542651.1_FG002, KN539054.1_FG003, KN539456.1_FG003, KN541013.1_FG001,
KN540044.1_FG001, KN538781.1_FG057, KN539453.1_FG009, KN538681.1_FG145, KN538929.1_FG008, KN538891.1_FG038, KN539262.1_FG001, KN541764.1_FG004, KN538862.1_FG039, KN538700.1_FG081, KN539284.1_FG012, KN541094.1_FG002, KN538866.1_FG007, KN538949.1_FG003, KN539281.1_FG012, KN540000.1_FG003, KN538743.1_FG037, KN539027.1_FG013, KN540137.1_FG002, KN538682.1_FG125, KN539202.1_FG005, KN538849.1_FG012, KN538890.1_FG039, KN538686.1_FG181, KN539071.1_FG009,
KN540380.1_FG001, KN541464.1_FG004, KN539022.1_FG018, KN538984.1_FG003, KN538687.1_FG002, KN538763.1_FG002, KN539778.1_FG003, KN538743.1_FG045, KN539988.1_FG009, KN538885.1_FG015, KN539969.1_FG003, KN538914.1_FG008, KN538822.1_FG006, KN538735.1_FG051, KN538709.1_FG017, KN540860.1_FG002, KN538766.1_FG002, KN538727.1_FG044, KN538703.1_FG003, KN539250.1_FG006, KN539462.1_FG006, KN539390.1_FG004, KN542732.1_FG001, KN538714.1_FG013, KN540132.1_FG006,
KN539249.1_FG014, KN538775.1_FG045, KN538923.1_FG001, KN539968.1_FG001, KN539185.1_FG011, KN539323.1_FG002, KN539910.1_FG005, KN539310.1_FG005, KN538700.1_FG087, KN538963.1_FG006, KN541053.1_FG001, KN538791.1_FG007, KN538792.1_FG025, KN539176.1_FG018, KN539670.1_FG004, KN539528.1_FG014, KN538710.1_FG037, KN539405.1_FG011, KN538815.1_FG043, KN539026.1_FG012, KN539100.1_FG001, KN538994.1_FG009, KN539298.1_FG001, KN538853.1_FG040, KN538915.1_FG017,
KN539043.1_FG014, KN539355.1_FG004, KN538794.1_FG038, KN539129.1_FG005, KN539802.1_FG004, KN538724.1_FG038, KN538745.1_FG033, KN538970.1_FG011, KN538743.1_FG009, KN539014.1_FG010, KN540124.1_FG005, KN538808.1_FG015, KN540490.1_FG003, KN539752.1_FG007, KN538755.1_FG001, KN539370.1_FG006, KN539040.1_FG006, KN538728.1_FG042, KN538806.1_FG015, KN539988.1_FG002, KN539267.1_FG007, KN542566.1_FG001, KN540207.1_FG002, KN538701.1_FG058, KN539284.1_FG006,
KN538842.1_FG013, KN538777.1_FG055, KN538835.1_FG021, KN539504.1_FG012, KN538762.1_FG009, KN539097.1_FG006, KN539107.1_FG003, KN538700.1_FG093, KN539414.1_FG008, KN540353.1_FG003, KN538689.1_FG055, KN538731.1_FG042, KN541024.1_FG001, KN540345.1_FG011, KN539032.1_FG010, KN540176.1_FG006, KN539387.1_FG012, KN538693.1_FG081, KN538889.1_FG017, KN539216.1_FG003, KN539414.1_FG010, KN539293.1_FG003, KN540858.1_FG004, KN539131.1_FG003, KN539664.1_FG010,
KN538687.1_FG012, KN538856.1_FG034, KN539209.1_FG007, KN538775.1_FG029, KN538746.1_FG036, KN539122.1_FG004, KN539705.1_FG004, KN538902.1_FG010, KN538687.1_FG007, KN540572.1_FG002, KN540425.1_FG004, KN538712.1_FG060, KN540554.1_FG002, KN539030.1_FG004, KN539061.1_FG018, KN538822.1_FG002, KN538700.1_FG035, KN539288.1_FG013, KN539240.1_FG007, KN538961.1_FG011, KN539306.1_FG007, KN539137.1_FG003, KN539605.1_FG004, KN539693.1_FG006, KN538711.1_FG058,
KN541300.1_FG002, KN541024.1_FG004, KN539792.1_FG004, KN538875.1_FG006, KN538748.1_FG005, KN540672.1_FG002, KN538834.1_FG018, KN538767.1_FG010, KN541602.1_FG001, KN538688.1_FG172, KN538826.1_FG014, KN538841.1_FG010, KN539884.1_FG009, KN538942.1_FG017, KN541662.1_FG003, KN539819.1_FG007, KN539582.1_FG011, KN538773.1_FG037, KN538692.1_FG067, KN538775.1_FG030, KN538739.1_FG010, KN538681.1_FG257, KN539937.1_FG002, KN539352.1_FG001, KN539096.1_FG007,
KN538684.1_FG196, KN538714.1_FG010, KN541027.1_FG001, KN538777.1_FG005, KN538899.1_FG004, KN539485.1_FG006, KN540711.1_FG002, KN538717.1_FG075, KN538940.1_FG005, KN538932.1_FG018, KN538787.1_FG011, KN539306.1_FG006, KN539976.1_FG009, KN538902.1_FG017, KN539493.1_FG003, KN539281.1_FG004, KN538692.1_FG042
